One subsystem of Gut microbiome atlas model msp_1978, a genome-scale metabolic model of unclassified Bacteroidales (metagenomic species pangenome msp_1978): 10 reactions.
The model file names no subsystems; reactions are grouped by the subsystem or pathway that their identifiers have in BiGG, VMH, KEGG or MetaCyc, so a group may be only a fragment of its pathway.

- 3 H2O + GTP → PPi + Formate + H+ + 2,5-Diamino-6-(5'-phosphoribosylamino)-4-pyrimidineone in the cytosol. GTP 7,8-8,9-dihydrolase (pyrophosphate-forming) (EC 3.5.4.25), no gene assigned.
- H2O + H+ + 2,5-Diamino-6-(5'-phosphoribosylamino)-4-pyrimidineone → NH3 + 5-Amino-6--5-phosphoribosylaminouracil in the cytosol. 2,5-Diamino-6-hydroxy-4-(5-phosphoribosylamino)-pyrimidine (EC 3.5.4.26), no gene assigned.
- NADPH + H+ + 5-Amino-6--5-phosphoribosylaminouracil → NADP + 5-Amino-6--5-phosphoribitylaminouracil in the cytosol. 5-amino-6-(5-phosphoribitylamino)uracil:NADP+ 1'-oxidoreductase (EC 1.1.1.193), no gene assigned.
- H2O + 5-Amino-6--5-phosphoribitylaminouracil → Phosphate + H+ + 4--1-D-Ribitylamino-5-aminouracil in the cytosol. pyrimidine phosphatase (EC 3.1.3.-), no gene assigned.
- 4--1-D-Ribitylamino-5-aminouracil + 3-4-dihydroxy-2-butanone4-phosphate ⇌ 2 H2O + Phosphate + H+ + 6-7-Dimethyl-8--1-D-ribityllumazine in the cytosol. 6,7-Dimethyl-8-(1-D-ribityl)lumazine:6,7-dimethyl-8-(1-D-ribityl) (EC 2.5.1.9), no gene assigned.
- 2 6-7-Dimethyl-8--1-D-ribityllumazine → Riboflavin + 4--1-D-Ribitylamino-5-aminouracil in the cytosol. 6,7-Dimethyl-8-(1-D-ribityl)lumazine:6,7-dimethyl-8-(1-D-ribityl) (EC 2.5.1.9), no gene assigned.
- ATP + Riboflavin → ADP + FMN in the cytosol. ATP:riboflavin 5'-phosphotransferase (EC 2.7.1.26), no gene assigned.
- ATP + FMN → PPi + FAD in the cytosol. ATP:FMN adenylyltransferase (EC 2.7.7.2), no gene assigned.
- H2O + FMN → Phosphate + H+ + Riboflavin in the cytosol. Riboflavin-5-phosphate phosphohydrolase (acid optimum) (EC 3.1.3.2), no gene assigned.
- D-Ribulose5-phosphate → Formate + H+ + 3-4-dihydroxy-2-butanone4-phosphate in the cytosol. 3,4-Dihydroxy-2-butanone 4-phosphate synthase (EC 4.1.99.12), no gene assigned.

Subsystem: Riboflavin metabolism